Lipoprotein biosynthesis (signal peptide cleavage) in Micromonospora echinaurantiaca

Class: Protein modification. Proteins placed by automatic annotation (unreviewed entries).

Other members. Genes: lspA (GA0070609_1101, A0A1C5H7Q5)
